Clusters of the STRING functional association network
Organism: Rhodotorula graminis WP1

Mixed, incl. PH-like domain superfamily, and Spliceosome: RHOBADRAFT_65291, RHOBADRAFT_14984, RHOBADRAFT_64789, RHOBADRAFT_41378, RHOBADRAFT_33058
Mixed, incl. Protein O-GlcNAc transferase activity, and ChREBP activates metabolic gene expression: RHOBADRAFT_54741, RHOBADRAFT_47164, RHOBADRAFT_55175, RHOBADRAFT_55829, RHOBADRAFT_15966, RHOBADRAFT_36871, RHOBADRAFT_44670, RHOBADRAFT_50700, RHOBADRAFT_31429, RHOBADRAFT_51104, RHOBADRAFT_51410
Mixed, incl. Protein O-GlcNAc transferase activity, and Choline transporter-like: RHOBADRAFT_54741, RHOBADRAFT_55829, RHOBADRAFT_15966, RHOBADRAFT_44670, RHOBADRAFT_31429, RHOBADRAFT_51104
Mixed, incl. Formin, FH3 domain, and Organic solute transporter Ostalpha: RHOBADRAFT_47164, RHOBADRAFT_55175, RHOBADRAFT_36871, RHOBADRAFT_50700, RHOBADRAFT_51410
Mixed, incl. Ubiquitin-dependent ERAD pathway, and Hedgehog ligand biogenesis: RHOBADRAFT_55951, RHOBADRAFT_49987, RHOBADRAFT_56202, RHOBADRAFT_55357, RHOBADRAFT_54729, RHOBADRAFT_38097, RHOBADRAFT_55776, RHOBADRAFT_17949, RHOBADRAFT_54782, RHOBADRAFT_54243, RHOBADRAFT_53597, RHOBADRAFT_36590, RHOBADRAFT_53721, RHOBADRAFT_6599, RHOBADRAFT_53367, RHOBADRAFT_53552, RHOBADRAFT_26019, RHOBADRAFT_43293, RHOBADRAFT_13968, RHOBADRAFT_53053, RHOBADRAFT_44521, RHOBADRAFT_48208, RHOBADRAFT_52570, RHOBADRAFT_51840, RHOBADRAFT_35543, RHOBADRAFT_52530, RHOBADRAFT_50518, RHOBADRAFT_65874, RHOBADRAFT_10834, RHOBADRAFT_51258, RHOBADRAFT_31231, RHOBADRAFT_11717, RHOBADRAFT_50773
Mixed, incl. Ubiquitin-dependent ERAD pathway, and Hedgehog ligand biogenesis: RHOBADRAFT_55951, RHOBADRAFT_56202, RHOBADRAFT_55357, RHOBADRAFT_38097, RHOBADRAFT_55776, RHOBADRAFT_17949, RHOBADRAFT_54782, RHOBADRAFT_54243, RHOBADRAFT_53597, RHOBADRAFT_36590, RHOBADRAFT_53721, RHOBADRAFT_6599, RHOBADRAFT_53367, RHOBADRAFT_53552, RHOBADRAFT_26019, RHOBADRAFT_43293, RHOBADRAFT_13968, RHOBADRAFT_53053, RHOBADRAFT_44521, RHOBADRAFT_48208, RHOBADRAFT_52570, RHOBADRAFT_51840, RHOBADRAFT_35543, RHOBADRAFT_52530, RHOBADRAFT_50518, RHOBADRAFT_65874, RHOBADRAFT_10834, RHOBADRAFT_31231
Mixed, incl. VCP-NPL4-UFD1 AAA ATPase complex, and UBX domain: RHOBADRAFT_55951, RHOBADRAFT_56202, RHOBADRAFT_55357, RHOBADRAFT_55776, RHOBADRAFT_53721, RHOBADRAFT_26019, RHOBADRAFT_13968, RHOBADRAFT_53053, RHOBADRAFT_35543, RHOBADRAFT_65874, RHOBADRAFT_31231
VCP-NPL4-UFD1 AAA ATPase complex, and PFU domain superfamily: RHOBADRAFT_26019, RHOBADRAFT_13968, RHOBADRAFT_35543, RHOBADRAFT_65874, RHOBADRAFT_31231
Hedgehog ligand biogenesis, and Derlin: RHOBADRAFT_54243, RHOBADRAFT_53597, RHOBADRAFT_36590, RHOBADRAFT_6599, RHOBADRAFT_53552, RHOBADRAFT_43293, RHOBADRAFT_48208, RHOBADRAFT_52570, RHOBADRAFT_52530, RHOBADRAFT_10834
Derlin, and Glucosidase II beta subunit-like protein: RHOBADRAFT_54243, RHOBADRAFT_36590, RHOBADRAFT_6599, RHOBADRAFT_52530, RHOBADRAFT_10834
ABC-type transporter activity: RHOBADRAFT_56069, RHOBADRAFT_39718, RHOBADRAFT_16906, RHOBADRAFT_17302, RHOBADRAFT_38056, RHOBADRAFT_39255, RHOBADRAFT_55832, RHOBADRAFT_6068, RHOBADRAFT_54715, RHOBADRAFT_46876, RHOBADRAFT_48668, RHOBADRAFT_55943, RHOBADRAFT_36623, RHOBADRAFT_37583, RHOBADRAFT_36851, RHOBADRAFT_48552, RHOBADRAFT_26874, RHOBADRAFT_54195, RHOBADRAFT_48218, RHOBADRAFT_34262, RHOBADRAFT_51155, RHOBADRAFT_50502, RHOBADRAFT_31049, RHOBADRAFT_47907, RHOBADRAFT_50929, RHOBADRAFT_24011, RHOBADRAFT_50519
ABC-type transporter activity: RHOBADRAFT_39718, RHOBADRAFT_17302, RHOBADRAFT_38056, RHOBADRAFT_39255, RHOBADRAFT_55832, RHOBADRAFT_6068, RHOBADRAFT_54715, RHOBADRAFT_46876, RHOBADRAFT_48668, RHOBADRAFT_55943, RHOBADRAFT_36623, RHOBADRAFT_37583, RHOBADRAFT_48552, RHOBADRAFT_26874, RHOBADRAFT_54195, RHOBADRAFT_48218, RHOBADRAFT_34262, RHOBADRAFT_51155, RHOBADRAFT_47907, RHOBADRAFT_50929, RHOBADRAFT_24011, RHOBADRAFT_50519
ABC transporter transmembrane region, and ABC transporters in lipid homeostasis: RHOBADRAFT_17302, RHOBADRAFT_38056, RHOBADRAFT_39255, RHOBADRAFT_55832, RHOBADRAFT_6068, RHOBADRAFT_46876, RHOBADRAFT_55943, RHOBADRAFT_37583, RHOBADRAFT_48552, RHOBADRAFT_26874, RHOBADRAFT_54195, RHOBADRAFT_48218, RHOBADRAFT_34262, RHOBADRAFT_50929, RHOBADRAFT_24011, RHOBADRAFT_50519
Type 1 protein exporter, and Paracetamol ADME: RHOBADRAFT_17302, RHOBADRAFT_38056, RHOBADRAFT_39255, RHOBADRAFT_55832, RHOBADRAFT_6068, RHOBADRAFT_46876, RHOBADRAFT_55943, RHOBADRAFT_48552, RHOBADRAFT_26874, RHOBADRAFT_50929, RHOBADRAFT_50519
Type 1 protein exporter, and Paracetamol ADME: RHOBADRAFT_17302, RHOBADRAFT_55832, RHOBADRAFT_6068, RHOBADRAFT_55943, RHOBADRAFT_48552, RHOBADRAFT_50519
ABC transporters in lipid homeostasis, and ABC transporter transmembrane region: RHOBADRAFT_37583, RHOBADRAFT_54195, RHOBADRAFT_48218, RHOBADRAFT_34262, RHOBADRAFT_24011
Rpd3S/Clr6-CII complex, and Sin3, C-terminal: RHOBADRAFT_55766, RHOBADRAFT_52904, RHOBADRAFT_52344, RHOBADRAFT_52502, RHOBADRAFT_34474
Cytosolic large ribosomal subunit, and Ribosomal protein L6: RHOBADRAFT_18153, RHOBADRAFT_65806, RHOBADRAFT_18690, RHOBADRAFT_46817, RHOBADRAFT_32263, RHOBADRAFT_45622, RHOBADRAFT_46816, RHOBADRAFT_46448, RHOBADRAFT_10053, RHOBADRAFT_32384, RHOBADRAFT_65489, RHOBADRAFT_32242, RHOBADRAFT_17815, RHOBADRAFT_65549, RHOBADRAFT_65176, RHOBADRAFT_65200, RHOBADRAFT_31970, RHOBADRAFT_45067, RHOBADRAFT_31808, RHOBADRAFT_65140, RHOBADRAFT_22108, RHOBADRAFT_45046, RHOBADRAFT_64866, RHOBADRAFT_64864, RHOBADRAFT_43715, RHOBADRAFT_64935, RHOBADRAFT_42843, RHOBADRAFT_65043, RHOBADRAFT_64682, RHOBADRAFT_31275, RHOBADRAFT_64287, RHOBADRAFT_64293, RHOBADRAFT_64280, RHOBADRAFT_31078, RHOBADRAFT_64323, RHOBADRAFT_64322, RHOBADRAFT_31370, RHOBADRAFT_64405, RHOBADRAFT_64458, RHOBADRAFT_64446, RHOBADRAFT_64398
Cytosolic large ribosomal subunit: RHOBADRAFT_18153, RHOBADRAFT_65806, RHOBADRAFT_18690, RHOBADRAFT_46817, RHOBADRAFT_45622, RHOBADRAFT_46816, RHOBADRAFT_46448, RHOBADRAFT_10053, RHOBADRAFT_32384, RHOBADRAFT_65489, RHOBADRAFT_17815, RHOBADRAFT_65549, RHOBADRAFT_65200, RHOBADRAFT_31970, RHOBADRAFT_45067, RHOBADRAFT_31808, RHOBADRAFT_65140, RHOBADRAFT_22108, RHOBADRAFT_45046, RHOBADRAFT_64866, RHOBADRAFT_64864, RHOBADRAFT_64935, RHOBADRAFT_42843, RHOBADRAFT_65043, RHOBADRAFT_64682, RHOBADRAFT_31275, RHOBADRAFT_64287, RHOBADRAFT_64293, RHOBADRAFT_64280, RHOBADRAFT_64323, RHOBADRAFT_31370, RHOBADRAFT_64405, RHOBADRAFT_64458, RHOBADRAFT_64446, RHOBADRAFT_64398
Cytosolic large ribosomal subunit: RHOBADRAFT_18153, RHOBADRAFT_65806, RHOBADRAFT_18690, RHOBADRAFT_46817, RHOBADRAFT_45622, RHOBADRAFT_46816, RHOBADRAFT_10053, RHOBADRAFT_65489, RHOBADRAFT_17815, RHOBADRAFT_65549, RHOBADRAFT_65200, RHOBADRAFT_31970, RHOBADRAFT_45067, RHOBADRAFT_31808, RHOBADRAFT_65140, RHOBADRAFT_22108, RHOBADRAFT_45046, RHOBADRAFT_64864, RHOBADRAFT_42843, RHOBADRAFT_65043, RHOBADRAFT_64682, RHOBADRAFT_31275, RHOBADRAFT_64287, RHOBADRAFT_64280, RHOBADRAFT_64323, RHOBADRAFT_31370, RHOBADRAFT_64405, RHOBADRAFT_64458, RHOBADRAFT_64446, RHOBADRAFT_64398
Cytosolic large ribosomal subunit: RHOBADRAFT_18153, RHOBADRAFT_46817, RHOBADRAFT_45622, RHOBADRAFT_10053, RHOBADRAFT_65489, RHOBADRAFT_65200, RHOBADRAFT_31970, RHOBADRAFT_45067, RHOBADRAFT_31808, RHOBADRAFT_65140, RHOBADRAFT_64864, RHOBADRAFT_42843, RHOBADRAFT_31275, RHOBADRAFT_64287, RHOBADRAFT_64323, RHOBADRAFT_31370, RHOBADRAFT_64405, RHOBADRAFT_64458, RHOBADRAFT_64446, RHOBADRAFT_64398
Cytosolic large ribosomal subunit: RHOBADRAFT_18153, RHOBADRAFT_46817, RHOBADRAFT_45622, RHOBADRAFT_65489, RHOBADRAFT_45067, RHOBADRAFT_31808, RHOBADRAFT_42843, RHOBADRAFT_64287, RHOBADRAFT_64323, RHOBADRAFT_31370, RHOBADRAFT_64405, RHOBADRAFT_64458
Cytosolic large ribosomal subunit: RHOBADRAFT_10053, RHOBADRAFT_65200, RHOBADRAFT_31970, RHOBADRAFT_65140, RHOBADRAFT_64864, RHOBADRAFT_31275, RHOBADRAFT_64446, RHOBADRAFT_64398
Cytosolic large ribosomal subunit, and Ribosomal protein L24e-related: RHOBADRAFT_65806, RHOBADRAFT_18690, RHOBADRAFT_46816, RHOBADRAFT_17815, RHOBADRAFT_65549, RHOBADRAFT_22108, RHOBADRAFT_45046, RHOBADRAFT_65043, RHOBADRAFT_64682, RHOBADRAFT_64280
Mixed, incl. Amine Oxidase reactions, and DNA insertion or deletion binding: RHOBADRAFT_54216, RHOBADRAFT_53767, RHOBADRAFT_53914, RHOBADRAFT_51918, RHOBADRAFT_51831
Mixed, incl. Ribosomal protein S19, and Ribosomal protein L37ae/L37e: RHOBADRAFT_32263, RHOBADRAFT_32242, RHOBADRAFT_65176, RHOBADRAFT_43715, RHOBADRAFT_31078, RHOBADRAFT_64322
Cytosolic small ribosomal subunit, and Formation of the ternary complex, and subsequently, the 43S complex: RHOBADRAFT_65768, RHOBADRAFT_5747, RHOBADRAFT_65476, RHOBADRAFT_65393, RHOBADRAFT_588, RPS0, RHOBADRAFT_65645, RHOBADRAFT_65478, RHOBADRAFT_65361, RHOBADRAFT_16662, RHOBADRAFT_44645, RHOBADRAFT_65212, RPS1, RHOBADRAFT_31827, RHOBADRAFT_15397, RHOBADRAFT_65092, RHOBADRAFT_36847, RHOBADRAFT_45081, RHOBADRAFT_64874, RHOBADRAFT_31269, RHOBADRAFT_64558, RHOBADRAFT_12743, RHOBADRAFT_64343, RHOBADRAFT_8099, RHOBADRAFT_64537
Cytosolic small ribosomal subunit, and Ribosomal protein S14: RHOBADRAFT_5747, RHOBADRAFT_65476, RHOBADRAFT_65393, RHOBADRAFT_65478, RHOBADRAFT_16662, RHOBADRAFT_15397, RHOBADRAFT_65092, RHOBADRAFT_36847, RHOBADRAFT_45081, RHOBADRAFT_64874, RHOBADRAFT_12743, RHOBADRAFT_64343, RHOBADRAFT_64537
Cytosolic small ribosomal subunit, and Ribosomal protein S8: RHOBADRAFT_65768, RHOBADRAFT_588, RPS0, RHOBADRAFT_65645, RHOBADRAFT_65361, RHOBADRAFT_44645, RHOBADRAFT_65212, RPS1, RHOBADRAFT_31827, RHOBADRAFT_31269, RHOBADRAFT_64558, RHOBADRAFT_8099
Cytosolic small ribosomal subunit, and Ribosomal protein S8: RHOBADRAFT_65768, RHOBADRAFT_44645, RHOBADRAFT_65212, RPS1, RHOBADRAFT_31269, RHOBADRAFT_64558, RHOBADRAFT_8099
Ribosomal small subunit assembly, and Cytosolic small ribosomal subunit: RHOBADRAFT_588, RPS0, RHOBADRAFT_65645, RHOBADRAFT_65361, RHOBADRAFT_31827
Elongation Factor 3, chromodomain-like insertion superfamily, and Kinetochore assembly: RHOBADRAFT_56478, RHOBADRAFT_27387, RHOBADRAFT_13841, RHOBADRAFT_53113, RHOBADRAFT_53303
Mixed, incl. Ribosomal protein S8, and Ribosomal protein S13: RHOBADRAFT_46628, RHOBADRAFT_18994, RHOBADRAFT_54373, RHOBADRAFT_6782, RHOBADRAFT_51087
Eukaryotic translation initiation factor 3 complex: TIF34, RHOBADRAFT_54631, TIF35, RHOBADRAFT_54274, RHOBADRAFT_52139, RHOBADRAFT_48153, PRT1, INT6, NIP1, TIF32
Eukaryotic translation initiation factor 3 complex, eIF3e: TIF34, PRT1, INT6, NIP1, TIF32
7S RNA binding: RHOBADRAFT_56256, RHOBADRAFT_54752, RHOBADRAFT_53199, RHOBADRAFT_52515, RHOBADRAFT_11494, RHOBADRAFT_51519
Organellar ribosome, and Translational (tr)-type GTP-binding domain: RHOBADRAFT_19151, RHOBADRAFT_46727, RHOBADRAFT_46315, RHOBADRAFT_55515, RHOBADRAFT_56289, RHOBADRAFT_46063, RHOBADRAFT_47310, RHOBADRAFT_56021, RHOBADRAFT_38918, RHOBADRAFT_3644, RHOBADRAFT_55164, RHOBADRAFT_29576, RHOBADRAFT_46992, RHOBADRAFT_65633, RHOBADRAFT_65221, RHOBADRAFT_48625, RHOBADRAFT_44393, RHOBADRAFT_15193, RHOBADRAFT_64930, RHOBADRAFT_26570, RHOBADRAFT_48278, RHOBADRAFT_35717, RHOBADRAFT_6478, RHOBADRAFT_31846, RHOBADRAFT_64879, RHOBADRAFT_44503, RHOBADRAFT_52360, RHOBADRAFT_34847, RHOBADRAFT_42577, RHOBADRAFT_43782, RHOBADRAFT_35158, RHOBADRAFT_64749, RHOBADRAFT_42835, RHOBADRAFT_14560, RHOBADRAFT_41969, RHOBADRAFT_42082, RHOBADRAFT_14009, RHOBADRAFT_66124, RHOBADRAFT_7048, RHOBADRAFT_52182, RHOBADRAFT_51549, RHOBADRAFT_12116, RHOBADRAFT_33799, RHOBADRAFT_50670, RHOBADRAFT_9644, RHOBADRAFT_11011, RHOBADRAFT_41379, RHOBADRAFT_41555, RHOBADRAFT_64309, RHOBADRAFT_4013, RHOBADRAFT_51085
Organellar ribosome: RHOBADRAFT_19151, RHOBADRAFT_46727, RHOBADRAFT_55515, RHOBADRAFT_56289, RHOBADRAFT_46063, RHOBADRAFT_47310, RHOBADRAFT_56021, RHOBADRAFT_38918, RHOBADRAFT_3644, RHOBADRAFT_55164, RHOBADRAFT_29576, RHOBADRAFT_46992, RHOBADRAFT_65633, RHOBADRAFT_65221, RHOBADRAFT_44393, RHOBADRAFT_15193, RHOBADRAFT_64930, RHOBADRAFT_26570, RHOBADRAFT_48278, RHOBADRAFT_35717, RHOBADRAFT_6478, RHOBADRAFT_31846, RHOBADRAFT_64879, RHOBADRAFT_44503, RHOBADRAFT_34847, RHOBADRAFT_42577, RHOBADRAFT_43782, RHOBADRAFT_35158, RHOBADRAFT_64749, RHOBADRAFT_14560, RHOBADRAFT_41969, RHOBADRAFT_42082, RHOBADRAFT_14009, RHOBADRAFT_66124, RHOBADRAFT_7048, RHOBADRAFT_52182, RHOBADRAFT_51549, RHOBADRAFT_12116, RHOBADRAFT_50670, RHOBADRAFT_9644, RHOBADRAFT_11011, RHOBADRAFT_41379, RHOBADRAFT_41555, RHOBADRAFT_64309, RHOBADRAFT_4013, RHOBADRAFT_51085
Organellar ribosome: RHOBADRAFT_19151, RHOBADRAFT_56289, RHOBADRAFT_47310, RHOBADRAFT_38918, RHOBADRAFT_29576, RHOBADRAFT_46992, RHOBADRAFT_65633, RHOBADRAFT_65221, RHOBADRAFT_44393, RHOBADRAFT_15193, RHOBADRAFT_64930, RHOBADRAFT_26570, RHOBADRAFT_48278, RHOBADRAFT_35717, RHOBADRAFT_6478, RHOBADRAFT_31846, RHOBADRAFT_64879, RHOBADRAFT_44503, RHOBADRAFT_34847, RHOBADRAFT_42577, RHOBADRAFT_43782, RHOBADRAFT_35158, RHOBADRAFT_64749, RHOBADRAFT_14009, RHOBADRAFT_66124, RHOBADRAFT_52182, RHOBADRAFT_51549, RHOBADRAFT_12116, RHOBADRAFT_50670, RHOBADRAFT_9644, RHOBADRAFT_11011, RHOBADRAFT_41379, RHOBADRAFT_41555, RHOBADRAFT_64309, RHOBADRAFT_51085
Organellar large ribosomal subunit, and Ribosomal protein L6: RHOBADRAFT_19151, RHOBADRAFT_47310, RHOBADRAFT_65633, RHOBADRAFT_44393, RHOBADRAFT_15193, RHOBADRAFT_26570, RHOBADRAFT_48278, RHOBADRAFT_31846, RHOBADRAFT_44503, RHOBADRAFT_34847, RHOBADRAFT_42577, RHOBADRAFT_35158, RHOBADRAFT_64749, RHOBADRAFT_14009, RHOBADRAFT_52182, RHOBADRAFT_12116, RHOBADRAFT_50670, RHOBADRAFT_9644, RHOBADRAFT_41379, RHOBADRAFT_64309
